Organism: Linum usitatissimum
Source: FlaxCyc enzyme list, placed on PMN pathways by enzyme name (computationally predicted pathway/genome database)

Reactions in order:
1. 5-phospho-α-D-ribose 1-diphosphate + uracil => diphosphate + UMP (EC 2.4.2.9)
   enzyme: uracil phosphoribosyltransferase, encoded by LUS10024350.G, LUS10022289.G, LUS10012654.G, LUS10021310.G, LUS10041569.G, LUS10032051.G, LUS10035216.G, LUS10016989.G

Genes (8): LUS10024350.G, LUS10022289.G, LUS10012654.G, LUS10021310.G, LUS10041569.G, LUS10032051.G, LUS10035216.G, LUS10016989.G

The pathway described above is: pyrimidine nucleobases salvage I

Identifier: PWY-7183
Synonyms: uracil salvage
Pathway class: Pyrimidine Nucleotide Salvage
Part of: superpathway of pyrimidine ribonucleosides salvage; superpathway of pyrimidine nucleobases salvage
Linked pathways: UMP -> UTP and CTP de novo biosynthesis
Evidence in the reference record: experimental

Summary (from the reference record of this pathway):
General Background The essential ribonucleoside triphosphates (UTP and CTP) can be synthesized either de novo (see superpathway of pyrimidine ribonucleotides de novo biosynthesis) or by utilizing free pyrimidine bases (uracil and cytosine) or their nucleosides (uridine and cytidine) by importing them from the environment. Both free bases and nucleosides can be imported into the cell by specialized transporters [PMID 8982282, 22616996, 22857534]. On the other hand, nucleotides (which are phosphorylated) can not be imported due to their negative charge, and thus can not be salvaged from the environment. Salvage is very important for many types of organisms and cells. Studies with the plant Arabidopsis thaliana showed that uracil salvage is necessary for early development [PMID 19563437] and that uridine salvage plays a crucial role in photoassimilate allocation and partioning [PMID 21828290]. The inability to salvage uracil caused a light-dependent dramatic pale-green to albino phenotype, dwarfism and the inability to produce viable progeny in loss-of-function mutants [PMID 19563437]. In mammals it is generally accepted that only the liver and kidney maintain de novo pyrimidine and purine synthesis, and supply other tissues and organs, including the brain, with pyrimidine nucleosides (mainly uridine) and purine nucleosides and bases for nucleotide synthesis [PMID 11782482, 15772079, 16769123]. Any of the pyrimidine bases and pyrimidine nucleosides can in theory serve as a total source of pyrimidine for ribonucleoside triphosphates biosynthesis (and subsequently for deoxyribonucleoside triphosphates synthesis). It is well documented that yeast prefer to salvage nucleobases, while animals prefer the salvage of nucleosides. About This Pathway The key enzyme in the salvage of the pyrimidine nucleobase uracil is uracil phosphoribosyltransferase (UPRT) (EC 2.4.2.9), which transfers a phosphoribosyl group from 5-phospho-α-D-ribose 1-diphosphate (PRPP) to uracil, generating UMP in a single step. The enzyme is found in archaea, bacteria, lower eukaryotes and plants [PMID 16660311, 216696, 2189783, 8856065, 11773618, 14658380]. This pathway was shown to be the major route for uracil salvage in potato tubers [PMID 12244448]. Mammals lack the enzyme, and thereby are unable to perform the one-step salvage of uracil [PMID 15685165] and are limited to recycling pyrimidine nucleosides via uridine kinases (see pyrimidine ribonucleosides salvage I). Some archaea, bacteria and lower eukaryotes that possess the enzyme cytosine deaminase (EC 3.5.4.1) are also able to salvage exogenously supplied cytosine by converting it to uracil (see pyrimidine nucleobases salvage II).
